Marchantia polymorpha subsp. ruderalis Takaragaike-1
====================================================

Carbohydrate-active enzymes of this genome, by CAZy family (locus or protein name [GenBank protein]).
Taxonomy ID: 1480154
Lineage: cellular organisms; Eukaryota; Viridiplantae; Streptophyta; Streptophytina; Embryophyta; Marchantiophyta; Marchantiopsida; Marchantiidae; Marchantiales; Marchantiaceae; Marchantia; Marchantia polymorpha
Glycoside Hydrolases (GH) in 294 proteins; GlycosylTransferases (GT) in 259 proteins; Polysaccharide Lyases (PL) in 22 proteins; Carbohydrate Esterases (CE) in 22 proteins; Auxiliary Activitys (AA) in 16 proteins; Carbohydrate-Binding Modules (CBM) in 87 proteins

GH1 (5): MPTK1_5g05310 (Mpgh1.4) [BFI14689.1]; MPTK1_2g17840 (Mpgh1.3) (fragment) [BFI08044.1]; MPTK1_2g15680 (Mpgh1.2) [BFI07819.1]; MPTK1_5g17440 (Mpgh1.5) [BFI15944.1]; MPTK1_2g13770 (Mpgh1.1) [BFI07616.1]
GH2 (2): MPTK1_5g08290 [BFI14988.1]; MPTK1_6g04460 [BFI17228.1]
GH3 (14): MPTK1_4g13470 (Mpgh3.3) [BFI13011.1]; MPTK1_1g11940 (Mpgh3.1) [BFI04289.1]; MPTK1_2g23960 (Mpgh3.2) [BFI08660.1]; MPTK1_7g18370 (Mpgh3.8) [BFI21018.1]; MPTK1_7g18370 (Mpgh3.8) [BFI21017.1]; MPTK1_1g11940 (Mpgh3.1) [BFI04288.1]; MPTK1_2g08000 [BFI07002.1]; MPTK1_1g11940 (Mpgh3.1) [BFI04290.1]; MPTK1_5g15680 (Mpgh3.6) [BFI15765.1]; MPTK1_5g21580 (Mpgh3.7) [BFI16419.1]; MPTK1_5g02880 (Mpgh3.5) [BFI14430.1]; MPTK1_4g13470 (Mpgh3.3) [BFI13012.1]; MPTK1_4g13480 (Mpgh3.4) [BFI13014.1]; MPTK1_4g13470 (Mpgh3.3) (fragment) [BFI13013.1]
GH5 (9): MPTK1_8g06310 (fragment) [BFI21790.1]; MPTK1_8g14230 [BFI22626.1]; MPTK1_3g06760 (fragment) [BFI09641.1]; MPTK1_2g02610 [BFI06425.1]; MPTK1_8g13360 [BFI22547.1]; MPTK1_8g13380 [BFI22549.1]; MPTK1_2g10380 [BFI07255.1]; MPTK1_1g20450 [BFI05161.1]; MPTK1_2g01900 [BFI06352.1]
GH9 (7): MPTK1_2g26250 (Mpgh93) [BFI08899.1]; MPTK1_8g03630 (Mpgh95) [BFI21521.1]; MPTK1_1g24780 (Mpgh92) [BFI05631.1]; MPTK1_8g00020 (Mpgh94) [BFI21170.1]; MPTK1_1g20540 (Mpgh91) [BFI05171.1]; MPTK1_8g17860 (Mpgh97) [BFI22979.1]; MPTK1_8g03880 (Mpgh96) [BFI21545.1]
GH9+CBM49 (1): MPTK1_1g20540 (Mpgh91) [BFI05172.1]
GH13 (7): MPTK1_1g24800 [BFI05633.1]; MPTK1_1g16240 [BFI04721.1]; MPTK1_1g16240 (fragment) [BFI04722.1]; MPTK1_2g22120 [BFI08471.1]; MPTK1_2g22120 [BFI08470.1]; MPTK1_3g22820 [BFI11326.1]; MPTK1_4g22350 [BFI13933.1]
GH14 (8): MPTK1_8g10500 [BFI22250.1]; MPTK1_1g06910 [BFI03757.1]; MPTK1_1g06930 [BFI03758.1]; MPTK1_5g02130 [BFI14347.1]; MPTK1_5g02130 [BFI14346.1]; MPTK1_4g04500 [BFI12070.1]; MPTK1_5g02130 [BFI14348.1]; MPTK1_6g10190 (fragment) [BFI17861.1]
GH15 (1): MPTK1_3g24490 [BFI11509.1]
GH16 (46): MPTK1_4g00700 (Mpgh16.30) [BFI11677.1]; MPTK1_1g13990 (Mpgh16.1) [BFI04488.1]; MPTK1_5g07570 [BFI14914.1]; MPTK1_5g15270 (Mpgh16.36) [BFI15725.1]; MPTK1_2g02370 (Mpgh16.3) [BFI06400.1]; MPTK1_2g22860 (Mpgh16.14) [BFI08544.1]; MPTK1_4g10000 (Mpgh16.32) [BFI12636.1]; MPTK1_5g08900 (Mpgh16.33) [BFI15047.1]; MPTK1_1g29530 (fragment) [BFI06111.1]; MPTK1_5g15250 (Mpgh16.34) [BFI15723.1]; MPTK1_3g20380 (Mpgh16.24) [BFI11080.1]; MPTK1_1g20870 (Mpgh16.2) [BFI05209.1]; MPTK1_2g17770 (Mpgh16.5) [BFI08038.1]; MPTK1_3g20390 (Mpgh16.25) [BFI11081.1]; MPTK1_6g11760 (Mpgh16.39) [BFI18018.1]; MPTK1_3g10490 (fragment) [BFI10034.1]; MPTK1_8g18980 (Mpgh16.42) [BFI23098.1]; MPTK1_7g16080 (Mpgh16.40) [BFI20760.1]; MPTK1_2g21490 (Mpgh16.11) [BFI08407.1]; MPTK1_2g18350 (Mpgh16.9) [BFI08100.1]; MPTK1_2g18360 (Mpgh16.10) [BFI08101.1]; MPTK1_2g22660 (Mpgh16.13) (fragment) [BFI08522.1]; MPTK1_3g20370 (Mpgh16.23) [BFI11079.1]; MPTK1_4g01200 (Mpgh16.31) [BFI11727.1]; MPTK1_4g00660 (Mpgh16.27) [BFI11674.1]; MPTK1_2g17820 (Mpgh16.8) [BFI08042.1]; MPTK1_3g20360 (Mpgh16.22) [BFI11078.1]; MPTK1_2g17780 (Mpgh16.6) [BFI08039.1]; MPTK1_3g10340 (Mpgh16.15) [BFI10017.1]; MPTK1_8g10370 (Mpgh16.41) [BFI22237.1]; MPTK1_3g10420 (Mpgh16.19) [BFI10027.1]; MPTK1_3g22120 (Mpgh16.26) [BFI11255.1]; MPTK1_4g00680 (Mpgh16.29) (fragment) [BFI11676.1]; MPTK1_5g15260 (Mpgh16.35) [BFI15724.1]; MPTK1_4g00670 (Mpgh16.28) (fragment) [BFI11675.1]; MPTK1_5g15280 (Mpgh16.37) [BFI15726.1]; MPTK1_2g17810 (Mpgh16.7) [BFI08041.1]; MPTK1_2g02380 (Mpgh16.4) [BFI06401.1]; MPTK1_3g10430 (Mpgh16.20) [BFI10028.1]; MPTK1_3g10410 (Mpgh16.18) [BFI10026.1]; MPTK1_2g21520 (Mpgh16.12) [BFI08410.1]; MPTK1_3g10480 (fragment) [BFI10033.1]; MPTK1_3g10390 (Mpgh16.16) [BFI10024.1]; MPTK1_3g10400 (Mpgh16.17) [BFI10025.1]; MPTK1_3g10440 (Mpgh16.21) [BFI10029.1]; MPTK1_5g16860 (Mpgh16.38) [BFI15883.1]
GH17 (23): MPTK1_2g14550 (Mpgh17.9) [BFI07698.1]; MPTK1_7g13160 (Mpgh17.23) (fragment) [BFI20438.1]; MPTK1_7g13090 [BFI20439.1]; MPTK1_2g12210 (Mpgh17.5) (fragment) [BFI07454.1]; MPTK1_2g04000 (Mpgh17.3) [BFI06578.1]; MPTK1_7g13130 (Mpgh17.21) [BFI20435.1]; MPTK1_6g00360 (Mpgh17.15) [BFI16786.1]; MPTK1_7g13180 (Mpgh17.25) [BFI20442.1]; MPTK1_2g12240 (Mpgh17.7) [BFI07457.1]; MPTK1_6g09930 (Mpgh17.16) [BFI17831.1]; MPTK1_7g13070 (Mpgh17.20) [BFI20431.1]; MPTK1_2g14715 [BFI07715.1]; MPTK1_7g13110 (fragment) [BFI20437.1]; MPTK1_2g14740 (Mpgh17.11) [BFI07718.1]; MPTK1_7g13175 (fragment) [BFI20441.1]; MPTK1_2g12260 (Mpgh17.8) (fragment) [BFI07459.1]; MPTK1_7g13150 (Mpgh17.22) [BFI20432.1]; MPTK1_2g12230 (Mpgh17.6) (fragment) [BFI07456.1]; MPTK1_7g13080 (fragment) [BFI20440.1]; MPTK1_3g20680 (Mpgh17.13) [BFI11113.1]; MPTK1_2g12210 (Mpgh17.5) [BFI07453.1]; MPTK1_7g13130 (Mpgh17.21) [BFI20434.1]; MPTK1_2g14720 (Mpgh17.10) [BFI07716.1]
GH17+CBM43 (9): MPTK1_7g03940 (Mpgh17.19) [BFI19504.1]; MPTK1_1g11180 (Mpgh17.1) [BFI04206.1]; MPTK1_1g16260 (Mpgh17.2) [BFI04723.1]; MPTK1_8g17420 (Mpgh17.27) [BFI22935.1]; MPTK1_2g08760 (Mpgh17.4) [BFI07083.1]; MPTK1_4g09090 (Mpgh17.14) [BFI12538.1]; MPTK1_7g03930 (Mpgh17.18) [BFI19503.1]; MPTK1_6g13240 (Mpgh17.17) [BFI18178.1]; MPTK1_7g16830 (Mpgh17.26) [BFI20847.1]
GH18 (8): MPTK1_2g08740 (Mpgh18.4) [BFI07081.1]; MPTK1_2g01520 [BFI06319.1]; MPTK1_8g13520 (fragment) [BFI22562.1]; MPTK1_8g05790 (Mpgh18.8) [BFI21736.1]; MPTK1_2g01600 (Mpgh18.2) [BFI06323.1]; MPTK1_2g03650 (Mpgh18.3) [BFI06539.1]; MPTK1_2g11480 (Mpgh18.5) [BFI07378.1]; MPTK1_1g22460 (Mpgh18.1) [BFI05393.1]
GH19 (12): MPTK1_2g21810 (Mpgh19.1) (fragment) [BFI08440.1]; MPTK1_5g21830 (Mpgh19.14) [BFI16451.1]; MPTK1_5g02110 (Mpgh19.10) [BFI14343.1]; MPTK1_5g02510 (Mpgh19.13) [BFI14389.1]; MPTK1_5g02500 (fragment) [BFI14388.1]; MPTK1_5g02480 (Mpgh19.11) [BFI14385.1]; MPTK1_5g02050 [BFI14339.1]; MPTK1_5g02490 (Mpgh19.12) (fragment) [BFI14386.1]; MPTK1_5g02110 (Mpgh19.10) [BFI14344.1]; MPTK1_5g02500 (fragment) [BFI14387.1]; MPTK1_4g23630 (Mpgh19.9) (fragment) [BFI14061.1]; MPTK1_7g04510 (Mpgh19.15) [BFI19561.1]
GH20 (2): MPTK1_2g02170 [BFI06378.1]; MPTK1_6g06940 [BFI17520.1]
GH27 (4): MPTK1_6g11360 [BFI17980.1]; MPTK1_6g11360 [BFI17981.1]; MPTK1_1g15360 [BFI04635.1]; MPTK1_4g17760 [BFI13469.1]
GH28 (11): MPTK1_6g15380 (Mpgh28.6) [BFI18412.1]; MPTK1_3g21120 (fragment) [BFI11158.1]; MPTK1_3g21140 (Mpgh28.4) [BFI11160.1]; MPTK1_3g10720 (Mpgh28.1) [BFI10062.1]; MPTK1_7g13870 (Mpgh28.7) [BFI20517.1]; MPTK1_3g10720 (Mpgh28.1) [BFI10061.1]; MPTK1_7g13870 (Mpgh28.7) [BFI20516.1]; MPTK1_3g21130 (Mpgh28.3) (fragment) [BFI11159.1]; MPTK1_4g05430 (Mpgh28.5) (fragment) [BFI12157.1]; MPTK1_3g21110 (Mpgh28.2) (fragment) [BFI11156.1]; MPTK1_3g21040 (fragment) [BFI11157.1]
GH29 (1): MPTK1_5g23390 [BFI16625.1]
GH29+CBMnc (1): MPTK1_3g10900 (fragment) [BFI10081.1]
GH30 (1): MPTK1_3g25450 [BFI11605.1]
GH31 (10): MPTK1_6g12330 (Mpgh31.2) [BFI18079.1]; MPTK1_6g12470 (fragment) [BFI18092.1]; MPTK1_6g12380 (Mpgh31.4) (fragment) [BFI18081.1]; MPTK1_8g01600 (Mpgh31.5) [BFI21309.1]; MPTK1_6g12460 (fragment) [BFI18091.1]; MPTK1_5g02330 (Mpgh31.1) [BFI14368.1]; MPTK1_6g12330 (Mpgh31.2) [BFI18078.1]; MPTK1_8g06680 (Mpgh31.6) [BFI21831.1]; MPTK1_8g10240 (Mpgh31.8) [BFI22225.1]; MPTK1_8g10230 (Mpgh31.7) [BFI22224.1]
GH32 (3): MPTK1_7g01300 [BFI19221.1]; MPTK1_7g02630 [BFI19360.1]; MPTK1_4g16290 [BFI13315.1]
GH33 (2): MPTK1_4g02550 (fragment) [BFI11859.1]; MPTK1_4g02550 [BFI11858.1]
GH35 (7): MPTK1_2g15660 (Mpgh35.2) (fragment) [BFI07817.1]; MPTK1_1g02660 (Mpgh35.1) [BFI03302.1]; MPTK1_5g19950 (Mpgh35.4) [BFI16230.1]; MPTK1_2g15660 (Mpgh35.2) [BFI07815.1]; MPTK1_1g02660 (Mpgh35.1) [BFI03303.1]; MPTK1_4g01390 (Mpgh35.3) [BFI11746.1]; MPTK1_2g15660 (Mpgh35.2) [BFI07816.1]
GH36 (1): MPTK1_3g19770 [BFI11019.1]
GH37 (2): MPTK1_2g20040 [BFI08266.1]; MPTK1_1g10930 [BFI04179.1]
GH38 (4): MPTK1_4g13950 (Mpgh38.1) (fragment) [BFI13061.1]; MPTK1_4g13950 (Mpgh38.1) [BFI13060.1]; MPTK1_6g09110 (Mpgh38.3) [BFI17746.1]; MPTK1_6g08660 (Mpgh38.2) [BFI17702.1]
GH43 (1): MPTK1_5g20130 [BFI16257.1]
GH46 (2): MPTK1_4g12090 [BFI12851.1]; MPTK1_4g10530 [BFI12693.1]
GH47 (6): MPTK1_1g05980 [BFI03660.1]; MPTK1_2g24820 [BFI08757.1]; MPTK1_1g02830 (fragment) [BFI03323.1]; MPTK1_5g24560 [BFI16747.1]; MPTK1_1g02830 [BFI03322.1]; MPTK1_2g24820 (fragment) [BFI08758.1]
GH51 (1): MPTK1_7g17770 (Mpgh51.1) [BFI20947.1]
GH63 (6): MPTK1_4g07950 [BFI12429.1]; MPTK1_4g07950 [BFI12430.1]; MPTK1_7g00130 [BFI19104.1]; MPTK1_4g07950 (fragment) [BFI12431.1]; MPTK1_2g25120 [BFI08794.1]; MPTK1_5g15150 [BFI15714.1]
GH71 (1): MPTK1_4g01010 [BFI11709.1]
GH77 (1): MPTK1_3g00810 [BFI09036.1]
GH79 (4): MPTK1_6g11020 [BFI17947.1]; MPTK1_7g02880 [BFI19385.1]; MPTK1_7g02860 [BFI19384.1]; MPTK1_7g02870 [BFI19386.1]
GH81 (2): MPTK1_6g15680 [BFI18444.1]; MPTK1_3g21690 [BFI11211.1]
GH85 (2): MPTK1_5g18580 (fragment) [BFI16069.1]; MPTK1_5g18580 (fragment) [BFI16070.1]
GH89 (1): MPTK1_6g16860 [BFI18565.1]
GH95 (1): MPTK1_4g07540 [BFI12382.1]
GH100 (4): MPTK1_3g02080 [BFI09168.1]; MPTK1_4g15270 [BFI13211.1]; MPTK1_7g01660 [BFI19258.1]; MPTK1_2g25990 [BFI08883.1]
GH103 (1): MPTK1_8g18030 [BFI22993.1]
GH105 (1): MPTK1_3g19320 [BFI10971.1]
GH116 (2): MPTK1_4g03610 (fragment) [BFI11965.1]; MPTK1_4g03610 [BFI11966.1]
GH123 (1): MPTK1_2g07890 [BFI06991.1]
GH135 (4): MPTK1_2g18160 [BFI08077.1]; MPTK1_1g22260 [BFI05373.1]; MPTK1_1g23210 [BFI05468.1]; MPTK1_2g01560 (fragment) [BFI06315.1]
GH146 (2): MPTK1_4g12820 [BFI12932.1]; MPTK1_4g12820 [BFI12931.1]
GH152 (23): MPTK1_2g13860 (fragment) [BFI07626.1]; MPTK1_6g06310 (fragment) [BFI17434.1]; MPTK1_6g06434 (fragment) [BFI17456.1]; MPTK1_6g06448 (fragment) [BFI17468.1]; MPTK1_6g06550 (fragment) [BFI17470.1]; MPTK1_2g13870 (fragment) [BFI07627.1]; MPTK1_6g06442 (fragment) [BFI17462.1]; MPTK1_1g25360 (fragment) [BFI05687.1]; MPTK1_6g06320 (fragment) [BFI17435.1]; MPTK1_2g10430 (fragment) [BFI07260.1]; MPTK1_2g24450 (fragment) [BFI08717.1]; MPTK1_6g06431 (fragment) [BFI17453.1]; MPTK1_6g06445 (fragment) [BFI17465.1]; MPTK1_6g06438 (fragment) [BFI17459.1]; MPTK1_2g24470 (Mppr5B) [BFI08719.1]; MPTK1_2g24450 [BFI08716.1]; MPTK1_6g06422 (fragment) [BFI17445.1]; MPTK1_2g01690 [BFI06332.1]; MPTK1_6g06390 (fragment) [BFI17441.1]; MPTK1_1g15130 (Mppr5A) [BFI04615.1]; MPTK1_6g06424 (fragment) [BFI17447.1]; MPTK1_6g06427 (fragment) [BFI17450.1]; MPTK1_2g13890 (fragment) [BFI07629.1]
GH171 (1): MPTK1_7g12730 [BFI20393.1]
GH188 (1): MPTK1_2g21710 [BFI08427.1]
GHnc (3): MPTK1_7g18020 [BFI20976.1]; MPTK1_8g12060 [BFI22415.1]; MPTK1_7g18020 (fragment) [BFI20977.1]
GT1 (47): MPTK1_2g24650 (Mpugt12) [BFI08737.1]; MPTK1_8g07090 [BFI21872.1]; MPTK1_4g16850 (Mpugt18) [BFI13373.1]; MPTK1_3g20540 (Mpugt15) [BFI11097.1]; MPTK1_8g01930 (Mpugt33) [BFI21345.1]; MPTK1_2g16633 (Mpugt38) [BFI07923.1]; MPTK1_4g17000 (Mpugt20) [BFI13390.1]; MPTK1_2g13090 (Mpugt1) (fragment) [BFI07544.1]; MPTK1_2g24660 (Mpugt13) [BFI08739.1]; MPTK1_4g19080 (Mpugt21) (fragment) [BFI13604.1]; MPTK1_6g15880 (Mpugt28) [BFI18466.1]; MPTK1_8g06040 (Mpugt34) [BFI21761.1]; MPTK1_2g24635 [BFI08735.1]; MPTK1_2g22830 (Mpugt80) [BFI08541.1]; MPTK1_4g20020 (Mpugt22) [BFI13700.1]; MPTK1_4g06960 (Mpugt16) (fragment) [BFI12328.1]; MPTK1_3g03440 (Mpugt14) [BFI09313.1]; MPTK1_7g18730 (Mpugt32) [BFI21056.1]; MPTK1_2g24650 (Mpugt12) (fragment) [BFI08738.1]; MPTK1_6g15860 (Mpugt26) [BFI18464.1]; MPTK1_8g10910 (Mpugt36) [BFI22292.1]; MPTK1_5g16980 (Mpugt23) [BFI15900.1]; MPTK1_4g06970 (Mpugt17) [BFI12329.1]; MPTK1_8g16750 (Mpugt37) [BFI22870.1]; MPTK1_2g20480 (Mpugt7) [BFI08307.1]; MPTK1_6g20490 (Mpugt30) [BFI18980.1]; MPTK1_2g21470 (Mpugt8) [BFI08403.1]; MPTK1_5g20210 (Mpugt24) [BFI16264.1]; MPTK1_2g16630 (Mpugt5) [BFI07922.1]; MPTK1_2g23900 (Mpugt11) [BFI08655.1]; MPTK1_6g13500 (Mpugt25) [BFI18203.1]; MPTK1_2g21770 (Mpugt9) [BFI08437.1]; MPTK1_2g21470 (Mpugt8) (fragment) [BFI08405.1]; MPTK1_8g09770 (Mpugt35) [BFI22179.1]; MPTK1_2g13210 (Mpugt3) [BFI07557.1]; MPTK1_3g17090 (MpudgT) [BFI10739.1]; MPTK1_6g15870 (Mpugt27) [BFI18465.1]; MPTK1_2g21470 (Mpugt8) (fragment) [BFI08404.1]; MPTK1_8g12850 [BFI22495.1]; MPTK1_4g19140 (fragment) [BFI13610.1]; MPTK1_2g15040 (Mpugt4) [BFI07748.1]; MPTK1_7g01270 (Mpugt31) [BFI19219.1]; MPTK1_2g13180 (Mpugt2) [BFI07554.1]; MPTK1_2g23890 (Mpugt10) [BFI08654.1]; MPTK1_2g16640 (Mpugt6) (fragment) [BFI07926.1]; MPTK1_8g04763 (fragment) [BFI21633.1]; MPTK1_4g16860 (Mpugt19) [BFI13374.1]
GT2 (15): MPTK1_4g23430 (fragment) [BFI14039.1]; MPTK1_5g24550 (Mpcsld8) [BFI16746.1]; MPTK1_5g10570 [BFI15224.1]; MPTK1_2g02440 (Mpcsld1) [BFI06407.1]; MPTK1_1g04270 [BFI03475.1]; MPTK1_1g22770 (Mpcsld3) [BFI05426.1]; MPTK1_2g23530 (fragment) [BFI08617.1]; MPTK1_2g05660 (Mpcsld2) [BFI06749.1]; MPTK1_5g24530 (Mpcsld7) [BFI16744.1]; MPTK1_7g07800 (Mpcsld9) [BFI19900.1]; MPTK1_7g19140 [BFI21100.1]; MPTK1_2g05670 (Mpcsld5) [BFI06750.1]; MPTK1_8g17530 (Mpcsld10) [BFI22946.1]; MPTK1_2g07690 (Mpcsld6) [BFI06970.1]; MPTK1_2g05640 (Mpcsld4) [BFI06747.1]
GT4 (11): MPTK1_2g10160 [BFI07226.1]; MPTK1_8g14780 [BFI22680.1]; MPTK1_1g05790 [BFI03637.1]; MPTK1_8g13980 [BFI22604.1]; MPTK1_1g17740 [BFI04881.1]; MPTK1_2g16060 [BFI07866.1]; MPTK1_3g02650 [BFI09227.1]; MPTK1_5g12930 [BFI15481.1]; MPTK1_1g09840 [BFI04058.1]; MPTK1_6g15420 [BFI18415.1]; MPTK1_2g16990 [BFI07958.1]
GT5 (7): MPTK1_1g23570 [BFI05506.1]; MPTK1_4g16940 [BFI13385.1]; MPTK1_3g25350 [BFI11596.1]; MPTK1_1g23640 [BFI05514.1]; MPTK1_1g14910 [BFI04591.1]; MPTK1_2g08030 [BFI07005.1]; MPTK1_1g14910 [BFI04590.1]
GT8 (11): MPTK1_7g13550 (Mpgt8.12) [BFI20484.1]; MPTK1_3g04920 (Mpgt8.7) [BFI09465.1]; MPTK1_7g11820 (Mpgt8.11) [BFI20300.1]; MPTK1_1g08450 (Mpgt8.2) [BFI03918.1]; MPTK1_1g23600 (Mpgt8.3) [BFI05509.1]; MPTK1_2g19350 (Mpgt8.6) [BFI08195.1]; MPTK1_1g02740 (Mpgt8.1) [BFI03312.1]; MPTK1_4g08210 (Mpgt8.10) [BFI12450.1]; MPTK1_1g29030 (Mpgt8.4) [BFI06062.1]; MPTK1_4g03950 (Mpgt8.9) (fragment) [BFI12000.1]; MPTK1_4g01290 (Mpgt8.8) [BFI11737.1]
GT10 (2): MPTK1_4g19010 [BFI13596.1]; MPTK1_1g20750 [BFI05195.1]
GT13 (1): MPTK1_4g17670 [BFI13460.1]
GT14 (1): MPTK1_2g18000 [BFI08060.1]
GT16 (1): MPTK1_5g08020 [BFI14958.1]
GT17 (1): MPTK1_6g06460 [BFI17480.1]
GT19 (2): MPTK1_3g00350 (fragment) [BFI08992.1]; MPTK1_7g04370 [BFI19546.1]
GT20 (4): MPTK1_2g19050 [BFI08168.1]; MPTK1_6g15910 [BFI18469.1]; MPTK1_7g10370 [BFI20151.1]; MPTK1_6g15910 [BFI18470.1]
GT21 (1): MPTK1_2g15390 [BFI07782.1]
GT22 (3): MPTK1_6g09400 [BFI17776.1]; MPTK1_6g12560 [BFI18102.1]; MPTK1_4g03740 [BFI11980.1]
GT24 (1): MPTK1_7g09620 [BFI20078.1]
GT28 (4): MPTK1_2g10950 (MpmgdG) [BFI07318.1]; MPTK1_2g10950 (MpmgdG) (fragment) [BFI07319.1]; MPTK1_1g12110 (MpmurG) (fragment) [BFI04307.1]; MPTK1_1g12110 (MpmurG) [BFI04306.1]
GT29 (4): MPTK1_1g19260 (Mpgt29.2) [BFI05037.1]; MPTK1_2g00070 (Mpgt29.3) [BFI06157.1]; MPTK1_5g13750 (Mpgt29.4) [BFI15566.1]; MPTK1_1g03590 (Mpgt29.1) [BFI03411.1]
GT30 (1): MPTK1_1g26690 [BFI05823.1]
GT31 (8): MPTK1_7g17500 [BFI20919.1]; MPTK1_3g08250 [BFI09794.1]; MPTK1_3g01500 [BFI09114.1]; MPTK1_6g09960 [BFI17835.1]; MPTK1_8g03480 [BFI21507.1]; MPTK1_7g13990 (fragment) [BFI20529.1]; MPTK1_1g04220 [BFI03472.1]; MPTK1_3g19230 [BFI10962.1]
GT32 (3): MPTK1_6g20100 [BFI18938.1]; MPTK1_6g20100 [BFI18939.1]; MPTK1_2g00440 [BFI06199.1]
GT33 (1): MPTK1_4g20110 (fragment) [BFI13707.1]
GT34 (10): MPTK1_5g04120 (Mpgt34.11) (fragment) [BFI14560.1]; MPTK1_2g00460 (Mpgt34.1) [BFI06202.1]; MPTK1_2g18730 (Mpgt34.3) [BFI08140.1]; MPTK1_3g11650 (Mpgt34.7) (fragment) [BFI10159.1]; MPTK1_3g03490 (Mpgt34.5) [BFI09320.1]; MPTK1_3g03520 (Mpgt34.6) [BFI09323.1]; MPTK1_3g22310 (Mpgt34.8) [BFI11273.1]; MPTK1_2g07920 (Mpgt34.2) [BFI06994.1]; MPTK1_4g09580 (Mpgt34.10) [BFI12595.1]; MPTK1_8g11830 (Mpgt34.12) [BFI22395.1]
GT34+GT34 (1): MPTK1_3g22350 (Mpgt34.9) [BFI11277.1]
GT35 (3): MPTK1_3g02670 [BFI09229.1]; MPTK1_6g18970 [BFI18804.1]; MPTK1_1g09490 [BFI04025.1]
GT37 (19): MPTK1_7g18170 (Mpgt37.17) [BFI20996.1]; MPTK1_2g16920 (Mpgt37.4) [BFI07951.1]; MPTK1_7g07400 (Mpgt37.15) [BFI19859.1]; MPTK1_2g18250 (Mpgt37.5) [BFI08086.1]; MPTK1_2g12440 (Mpgt37.3) [BFI07479.1]; MPTK1_8g06690 (Mpgt37.18) [BFI21832.1]; MPTK1_4g10040 (Mpgt37.9) [BFI12641.1]; MPTK1_7g07390 (Mpgt37.14) [BFI19858.1]; MPTK1_2g22100 (Mpgt37.8) [BFI08468.1]; MPTK1_7g11200 (Mpgt37.16) [BFI20235.1]; MPTK1_4g23180 [BFI14017.1]; MPTK1_1g01370 (Mpgt37.1) [BFI03173.1]; MPTK1_7g06430 (Mpgt37.13) [BFI19761.1]; MPTK1_6g02870 (Mpgt37.10) [BFI17062.1]; MPTK1_6g10590 (Mpgt37.11) [BFI17903.1]; MPTK1_2g20270 (Mpgt37.6) [BFI08287.1]; MPTK1_2g06140 (Mpgt37.2) (fragment) [BFI06801.1]; MPTK1_2g21110 (Mpgt37.7) [BFI08367.1]; MPTK1_6g19640 (Mpgt37.12) [BFI18883.1]
GT41 (3): MPTK1_4g23440 (fragment) [BFI14041.1]; MPTK1_4g23440 [BFI14040.1]; MPTK1_6g04800 [BFI17265.1]
GT43 (2): MPTK1_3g14180 (Mpgt43.2) [BFI10419.1]; MPTK1_1g02600 (Mpgt43.1) [BFI03296.1]
GT47 (18): MPTK1_6g07770 (Mpxut1) [BFI17605.1]; MPTK1_5g02380 (Mpgt47.13) [BFI14373.1]; MPTK1_1g26200 (Mpgt47.5) [BFI05771.1]; MPTK1_3g13340 (Mpgt47.8) [BFI10331.1]; MPTK1_7g09200 (Mpxut2) [BFI20036.1]; MPTK1_7g03580 (Mpgt47.17) (fragment) [BFI19470.1]; MPTK1_4g19540 (Mpgt47.12) [BFI13647.1]; MPTK1_1g12090 (Mpgt47.1) [BFI04305.1]; MPTK1_6g05660 (Mpgt47.15) (fragment) [BFI17357.1]; MPTK1_1g17340 (Mpgt47.3) (fragment) [BFI04840.1]; MPTK1_5g17760 (Mpgt47.14) [BFI15978.1]; MPTK1_3g05600 (Mpgt47.6) [BFI09533.1]; MPTK1_3g21260 (Mpgt47.10) [BFI11170.1]; MPTK1_8g00210 (Mpgt47.19) (fragment) [BFI21189.1]; MPTK1_3g11350 (Mpgt47.7) [BFI10128.1]; MPTK1_3g24900 (Mpgt47.11) [BFI11551.1]; MPTK1_1g17370 (Mpgt47.4) [BFI04843.1]; MPTK1_3g13740 (Mpgt47.9) [BFI10375.1]
GT48 (3): MPTK1_2g04240 (Mpgt48.1) [BFI06605.1]; MPTK1_4g17120 (Mpgt48.3) [BFI13403.1]; MPTK1_3g24830 (Mpgt48.2) [BFI11544.1]
GT49 (3): MPTK1_7g02820 [BFI19380.1]; MPTK1_5g11260 [BFI15298.1]; MPTK1_7g05560 [BFI19667.1]
GT49+GT49 (1): MPTK1_3g25220 (fragment) [BFI11583.1]
GT50 (1): MPTK1_8g16130 [BFI22811.1]
GT51 (1): MPTK1_2g15600 (MppbP) [BFI07808.1]
GT57 (2): MPTK1_4g10220 (fragment) [BFI12661.1]; MPTK1_3g11420 [BFI10134.1]
GT58 (1): MPTK1_8g00710 (fragment) [BFI21231.1]
GT59 (1): MPTK1_6g13680 [BFI18223.1]
GT61 (4): MPTK1_6g07460 (Mpgt61.8) [BFI17578.1]; MPTK1_3g00690 (Mpgt61.4) [BFI09021.1]; MPTK1_3g14550 (Mpgt61.5) (fragment) [BFI10457.1]; MPTK1_2g16650 (Mpgt61.3) [BFI07927.1]
GT64 (2): MPTK1_3g05750 (Mpgt64.2) [BFI09547.1]; MPTK1_1g20130 (Mpgt64.1) [BFI05124.1]
GT64+GT8+GT8 (1): MPTK1_2g12520 (Mpgt8.5) (fragment) [BFI07490.1]
GT66 (2): MPTK1_2g02300 [BFI06392.1]; MPTK1_8g14010 [BFI22607.1]
GT75 (3): MPTK1_2g10800 (Mpc1-rgps.2) [BFI07302.1]; MPTK1_3g13670 [BFI10370.1]; MPTK1_2g10790 (Mpc1-rgps.1) [BFI07301.1]
GT76 (1): MPTK1_2g21540 [BFI08412.1]
GT77 (5): MPTK1_6g12540 (Mpgt77.4) [BFI18100.1]; MPTK1_6g12540 (Mpgt77.4) [BFI18099.1]; MPTK1_1g13560 (Mpgt77.1) [BFI04442.1]; MPTK1_3g12220 (Mpgt77.3) [BFI10224.1]; MPTK1_7g00150 (Mpgt77.5) [BFI19106.1]
GT78 (1): MPTK1_3g15460 [BFI10558.1]
GT92 (2): MPTK1_3g21560 (fragment) [BFI11196.1]; MPTK1_7g09030 [BFI20021.1]
GT95 (1): MPTK1_3g24020 [BFI11458.1]
GT96+GT96 (1): MPTK1_1g12020 [BFI04298.1]
GT106 (15): MPTK1_3g16050 [BFI10626.1]; MPTK1_7g11370 [BFI20254.1]; MPTK1_3g11890 [BFI10186.1]; MPTK1_1g13860 [BFI04477.1]; MPTK1_1g15230 (Mprrt1) [BFI04624.1]; MPTK1_1g00100 (Mprrt2) [BFI03043.1]; MPTK1_3g11890 [BFI10187.1]; MPTK1_1g25510 [BFI05701.1]; MPTK1_7g11370 [BFI20253.1]; MPTK1_1g10780 (Mprrt3) [BFI04165.1]; MPTK1_4g02160 [BFI11822.1]; MPTK1_2g05730 (Mprrt4) [BFI06755.1]; MPTK1_2g08010 [BFI07003.1]; MPTK1_7g00980 [BFI19191.1]; MPTK1_4g16660 [BFI13355.1]
GT116 (4): MPTK1_3g21840 [BFI11228.1]; MPTK1_1g27690 (Mpemb2756) [BFI05923.1]; MPTK1_3g22290 (Mpsri3) [BFI11270.1]; MPTK1_3g22290 (Mpsri3) [BFI11271.1]
GTnc (9): MPTK1_5g18450 (fragment) [BFI16056.1]; MPTK1_5g20940 [BFI16343.1]; MPTK1_5g19830 (fragment) [BFI16220.1]; MPTK1_2g21390 [BFI08395.1]; MPTK1_5g21130 (Mpgt61.7) [BFI16364.1]; MPTK1_1g21980 [BFI05338.1]; MPTK1_8g00660 [BFI21226.1]; MPTK1_4g14890 (Mpgt61.6) [BFI13169.1]; MPTK1_3g00230 [BFI08981.1]
PL1 (6): MPTK1_8g10190 (Mppl1.6) [BFI22220.1]; MPTK1_1g05940 (Mppl1.1) [BFI03652.1]; MPTK1_2g24480 (Mppl1.2) [BFI08720.1]; MPTK1_3g01000 (Mppl1.3) [BFI09057.1]; MPTK1_8g00770 (Mppl1.5) [BFI21236.1]; MPTK1_3g01650 (Mppl1.4) [BFI09131.1]
PL4 (15): MPTK1_5g23380 [BFI16624.1]; MPTK1_7g11130 [BFI20227.1]; MPTK1_7g11760 [BFI20291.1]; MPTK1_3g03160 [BFI09284.1]; MPTK1_5g23370 [BFI16623.1]; MPTK1_1g20790 [BFI05198.1]; MPTK1_2g13580 [BFI07595.1]; MPTK1_7g05460 (fragment) [BFI19658.1]; MPTK1_7g03130 [BFI19413.1]; MPTK1_2g13590 [BFI07596.1]; MPTK1_5g20220 [BFI16265.1]; MPTK1_7g05470 (fragment) [BFI19659.1]; MPTK1_2g13570 [BFI07594.1]; MPTK1_3g03160 [BFI09283.1]; MPTK1_2g13590 [BFI07597.1]
PL20 (1): MPTK1_4g01700 [BFI11780.1]
CE4 (1): MPTK1_6g10660 [BFI17910.1]
CE8 (14): MPTK1_2g01420 (Mpce8.3) [BFI06307.1]; MPTK1_1g17560 (Mpce8.2) [BFI04864.1]; MPTK1_3g15910 (Mpce8.8) [BFI10616.1]; MPTK1_2g22440 (Mpce8.6) [BFI08500.1]; MPTK1_5g03920 (Mpce8.10) [BFI14543.1]; MPTK1_8g00060 (Mpce8.13) [BFI21174.1]; MPTK1_6g15150 (Mpce8.12) [BFI18387.1]; MPTK1_3g01170 (Mpce8.7) [BFI09079.1]; MPTK1_1g00190 (Mpce8.1) [BFI03053.1]; MPTK1_8g09330 (Mpce8.14) [BFI22120.1]; MPTK1_4g01190 (Mpce8.9) [BFI11726.1]; MPTK1_1g17560 (Mpce8.2) [BFI04863.1]; MPTK1_2g19430 (Mpce8.5) [BFI08202.1]; MPTK1_2g12150 (Mpce8.4) (fragment) [BFI07448.1]
CE11 (2): MPTK1_8g03360 (fragment) [BFI21495.1]; MPTK1_8g03360 [BFI21494.1]
CE13 (4): MPTK1_3g13760 (Mpce13.1) [BFI10377.1]; MPTK1_3g22160 (Mpce13.2) [BFI11260.1]; MPTK1_4g05670 (fragment) [BFI12181.1]; MPTK1_5g22840 (Mpce13.5) [BFI16563.1]
AA1 (1): MPTK1_3g20310 [BFI11073.1]
AA2 (3): MPTK1_4g08890 (Mpapx1) [BFI12518.1]; MPTK1_8g17560 (Mpapx3) [BFI22948.1]; MPTK1_6g13320 (Mpapx5) [BFI18186.1]
AA3 (1): MPTK1_7g06950 (MphtH) [BFI19813.1]
AA5 (7): MPTK1_5g17340 [BFI15934.1]; MPTK1_8g06750 [BFI21840.1]; MPTK1_3g19610 [BFI10999.1]; MPTK1_5g13680 [BFI15559.1]; MPTK1_4g17900 [BFI13485.1]; MPTK1_7g12570 [BFI20373.1]; MPTK1_8g04560 [BFI21611.1]
AA12 (1): MPTK1_6g10030 [BFI17843.1]
AAnc (3): MPTK1_8g06360 [BFI21795.1]; MPTK1_5g07740 [BFI14931.1]; MPTK1_3g21420 [BFI11182.1]
CBM18 (4): MPTK1_7g05420 [BFI19654.1]; MPTK1_7g03010 [BFI19402.1]; MPTK1_7g05920 [BFI19709.1]; MPTK1_7g03030 [BFI19401.1]
CBM18+CBM18 (1): MPTK1_1g00210 (Mprlk-pelle_sd-2B) [BFI03055.1]
CBM18+CBM18+CBM18+CBM18 (1): MPTK1_7g16250 (Mprlk-pelle_sd-2b6) [BFI20781.1]
CBM18+CBM18+GH19 (2): MPTK1_4g20470 (Mpgh19.8) [BFI13742.1]; MPTK1_4g20450 (Mpgh19.7) [BFI13740.1]
CBM18+CE4 (1): MPTK1_4g01050 [BFI11713.1]
CBM18+GH18 (2): MPTK1_5g12520 (Mpgh18.6) [BFI15434.1]; MPTK1_5g17165 (Mpgh18.9) [BFI15917.1]
CBM18+GH19 (5): MPTK1_4g01780 (Mpgh19.4) [BFI11789.1]; MPTK1_2g24440 (Mpgh19.3) [BFI08715.1]; MPTK1_2g24410 (Mpgh19.2) [BFI08712.1]; MPTK1_4g04430 (Mpgh19.5) [BFI12062.1]; MPTK1_4g20440 (Mpgh19.6) [BFI13739.1]
CBM20 (2): MPTK1_1g16100 [BFI04706.1]; MPTK1_1g09300 [BFI04004.1]
CBM20+CBM20+GH77 (1): MPTK1_4g12080 [BFI12850.1]
CBM25 (2): MPTK1_1g26860 [BFI05842.1]; MPTK1_1g26860 [BFI05843.1]
CBM41+CBM48+GH13 (1): MPTK1_1g06190 [BFI03682.1]
CBM45+CBM45 (1): MPTK1_6g18200 [BFI18707.1]
CBM48 (14): MPTK1_7g03320 [BFI19441.1]; MPTK1_7g16670 [BFI20832.1]; MPTK1_4g23780 [BFI14076.1]; MPTK1_1g21210 [BFI05245.1]; MPTK1_7g00970 [BFI19190.1]; MPTK1_1g25620 [BFI05712.1]; MPTK1_4g23780 [BFI14078.1]; MPTK1_7g16670 [BFI20831.1]; MPTK1_2g09540 [BFI07162.1]; MPTK1_1g06650 [BFI03732.1]; MPTK1_6g09040 [BFI17739.1]; MPTK1_4g23780 [BFI14079.1]; MPTK1_7g03320 [BFI19442.1]; MPTK1_4g23780 [BFI14077.1]
CBM48+GH13 (8): MPTK1_6g11070 [BFI17955.1]; MPTK1_3g08480 [BFI09814.1]; MPTK1_7g15230 [BFI20663.1]; MPTK1_7g15230 [BFI20661.1]; MPTK1_3g08480 [BFI09813.1]; MPTK1_7g15230 [BFI20662.1]; MPTK1_3g21170 (fragment) [BFI11163.1]; MPTK1_3g09040 [BFI09874.1]
CBM50 (6): MPTK1_2g20930 [BFI08349.1]; MPTK1_3g21780 [BFI11221.1]; MPTK1_6g12730 (Mpleα-like50) [BFI18117.1]; MPTK1_4g02480 (Mprlk-pelle_lysm1) [BFI11851.1]; MPTK1_4g02480 (Mprlk-pelle_lysm1) [BFI11850.1]; MPTK1_6g08460 [BFI17679.1]
CBM50+CBM50 (1): MPTK1_8g11780 (Mprlk-pelle_lysm5) [BFI22390.1]
CBM50+CBM50+CBM50 (3): MPTK1_8g09720 [BFI22174.1]; MPTK1_8g09720 [BFI22175.1]; MPTK1_5g22430 (MplyP) [BFI16518.1]
CBM50+GH18 (1): MPTK1_5g16560 (Mpgh18.7) [BFI15852.1]
CBM50+GH22 (1): MPTK1_6g09090 [BFI17744.1]
CBM53+CBM53+CBM53+GT5 (1): MPTK1_2g20000 [BFI08263.1]
CBM92 (1): MPTK1_7g12150 [BFI20332.1]
CBM95+GT92 (6): MPTK1_1g18380 [BFI04949.1]; MPTK1_4g09490 [BFI12586.1]; MPTK1_4g07890 [BFI12423.1]; MPTK1_2g14970 [BFI07740.1]; MPTK1_1g18380 [BFI04948.1]; MPTK1_6g19180 [BFI18827.1]
CBMnc (6): MPTK1_7g15630 [BFI20712.1]; MPTK1_4g10940 [BFI12733.1]; MPTK1_6g15850 [BFI18462.1]; MPTK1_6g15850 [BFI18463.1]; MPTK1_2g06370 [BFI06825.1]; MPTK1_2g06370 [BFI06826.1]
CBMnc+CBMnc (1): MPTK1_8g07230 [BFI21885.1]
CBMnc+CBMnc+CBMnc+GH10 (1): MPTK1_6g05510 (Mpgh10) [BFI17340.1]
CBMnc+GT92 (2): MPTK1_6g19260 [BFI18837.1]; MPTK1_5g04520 [BFI14606.1]